Organism: Tribolium castaneum. Proteins placed by automatic annotation (unreviewed entries).

Sub-pathway: myo-inositol from D-glucose 6-phosphate
Step 1 of 2: inositol-3-phosphate synthase (EC 5.5.1.4). Genes: AUGUSTUS-3.0.2_30051 (TcasGA2_TC030051, D6WV33)
  D-glucose 6-phosphate = 1D-myo-inositol 3-phosphate [RHEA:10716]
Step 2 of 2: inositol-phosphate phosphatase (EC 3.1.3.25). Genes: AUGUSTUS-3.0.2_10483 (TcasGA2_TC010483, D7EI01), AUGUSTUS-3.0.2_31402 (TcasGA2_TC031402, A0A139WAU1)
  a myo-inositol phosphate + H2O = myo-inositol + phosphate [RHEA:24056]

Pathway: myo-inositol biosynthesis (polyol metabolism) in Tribolium castaneum.
